MapMan bin: Phytohormone action > jasmonic acid > conjugation and degradation > SAM-dependent carboxyl methyltransferase
Species: Cucumis sativus L.
Database: MapMan bin assignment (PLAZA 5.0)
Identifier: 11.7.3.1
Parent bin: Phytohormone action > jasmonic acid > conjugation and degradation

Genes assigned to this bin (1):
- CsaV3_3G045390
